Transport, periplasmatic in Selenomonas ruminantium AC2024 (part 1 of 2)
Subsystem of AGORA2 Selenomonas ruminantium AC2024, a genome-scale metabolic model of Selenomonas ruminantium AC2024, version 2.01. It holds 270 reactions.

reaction | equation | compartment | EC | gene rule | PMID
2DMMQ8tex: 2-Demethylmenaquinone 8 diffusion extracellular to periplasm | 2-Demethylmenaquinone 8 [extracellular space] <-> 2-Demethylmenaquinone 8 [periplasm] | several | - | - | -
2DMMQ8abcpp: 2-Demethylmenaquinone 8 uptake via ABC transporter, periplasmatic | 2-Demethylmenaquinone 8 [periplasm] + ATP [cytosol] + H2O [cytosol] -> 2-Demethylmenaquinone 8 [cytosol] + ADP [cytosol] + H+ [cytosol] + phosphate [cytosol] | several | - | - | -
ACGAMtex: N-acetyl-D-glucosamine diffusion extracellular to periplasm | N-acetyl-D-glucosamine [extracellular space] <-> N-acetyl-D-glucosamine [periplasm] | several | - | - | -
ACGAptspp: N-Acetyl-D-glucosamine transport via PEP:Pyr PTS, periplasmatic | N-acetyl-D-glucosamine [periplasm] + Phosphoenolpyruvate [cytosol] -> N-acetyl-D-glucosamine 6-phosphate(2-) [cytosol] + Pyruvate [cytosol] | several | - | - | -
ACtex: acetate diffusion extracellular to periplasm | Acetate [extracellular space] <-> Acetate [periplasm] | several | - | - | -
ACt2rpp: Acetate Reversible Transport via Proton Symport, periplasmatic | Acetate [periplasm] + H+ [periplasm] <-> Acetate [cytosol] + H+ [cytosol] | several | - | - | -
ADEtex: Adenine diffusion extracellular to periplasm | Adenine [extracellular space] <-> Adenine [periplasm] | several | - | - | -
AKGtex: 2-Oxoglutarate diffusion extracellular to periplasm | 2-Oxoglutarate [extracellular space] <-> 2-Oxoglutarate [periplasm] | several | - | - | -
AKGt2rpp: 2-oxoglutarate reversible transport via symport, periplasmatic | 2-Oxoglutarate [periplasm] + H+ [periplasm] <-> 2-Oxoglutarate [cytosol] + H+ [cytosol] | several | - | - | -
ALAASPtex: L-alanyl-L-aspartate diffusion extracellular to periplasm | L-alanyl-L-aspartate [extracellular space] <-> L-alanyl-L-aspartate [periplasm] | several | - | - | -
ALAASPabcpp: L-alanyl-L-aspartate transport via ABC system, periplasmatic | L-alanyl-L-aspartate [periplasm] + ATP [cytosol] + H2O [cytosol] -> ADP [cytosol] + L-alanyl-L-aspartate [cytosol] + H+ [cytosol] + phosphate [cytosol] | several | - | - | -
ALAGLNtex: L-alanyl-L-glutamine diffusion extracellular to periplasm | L-alanyl-L-glutamine [extracellular space] <-> L-alanyl-L-glutamine [periplasm] | several | - | - | -
ALAGLNabcpp: L-alanyl-L-glutamine transport via ABC system, periplasmatic | L-alanyl-L-glutamine [periplasm] + ATP [cytosol] + H2O [cytosol] -> ADP [cytosol] + L-alanyl-L-glutamine [cytosol] + H+ [cytosol] + phosphate [cytosol] | several | - | - | -
ALAGLUtex: L-alanyl-L-glutamate diffusion extracellular to periplasm | L-alanyl-L-glutamate [extracellular space] <-> L-alanyl-L-glutamate [periplasm] | several | - | - | -
ALAGLUabcpp: L-alanyl-L-glutamate transport via ABC system, periplasmatic | L-alanyl-L-glutamate [periplasm] + ATP [cytosol] + H2O [cytosol] -> ADP [cytosol] + L-alanyl-L-glutamate [cytosol] + H+ [cytosol] + phosphate [cytosol] | several | - | - | -
ALAGLYtex: L-alanylglycine diffusion extracellular to periplasm | L-alanylglycine [extracellular space] <-> L-alanylglycine [periplasm] | several | - | - | -
ALAGLYabcpp: L-alanylglycine transport via ABC system, periplasmatic | L-alanylglycine [periplasm] + ATP [cytosol] + H2O [cytosol] -> ADP [cytosol] + L-alanylglycine [cytosol] + H+ [cytosol] + phosphate [cytosol] | several | - | - | -
ALAHIStex: L-alanyl-L-histidine diffusion extracellular to periplasm | L-alanyl-L-histidine [extracellular space] <-> L-alanyl-L-histidine [periplasm] | several | - | - | -
ALAHISabcpp: L-alanyl-L-histidine transport via ABC system, periplasmatic | L-alanyl-L-histidine [periplasm] + ATP [cytosol] + H2O [cytosol] -> ADP [cytosol] + L-alanyl-L-histidine [cytosol] + H+ [cytosol] + phosphate [cytosol] | several | - | - | -
ALALEUtex: L-alanyl-L-leucine diffusion extracellular to periplasm | L-alanyl-L-leucine [extracellular space] <-> L-alanyl-L-leucine [periplasm] | several | - | - | -
ALALEUabcpp: L-alanyl-L-leucine transport via ABC system, periplasmatic | L-alanyl-L-leucine [periplasm] + ATP [cytosol] + H2O [cytosol] -> ADP [cytosol] + L-alanyl-L-leucine [cytosol] + H+ [cytosol] + phosphate [cytosol] | several | - | - | -
ALATHRtex: L-alanyl-L-threonine diffusion extracellular to periplasm | L-alanyl-L-threonine [extracellular space] <-> L-alanyl-L-threonine [periplasm] | several | - | - | -
ALATHRabcpp: L-alanyl-L-threonine transport via ABC system, periplasmatic | L-alanyl-L-threonine [periplasm] + ATP [cytosol] + H2O [cytosol] -> ADP [cytosol] + L-alanyl-L-threonine [cytosol] + H+ [cytosol] + phosphate [cytosol] | several | - | - | -
ALA_Ltex: L-alanine diffusion extracellular to periplasm | L-alanine [extracellular space] <-> L-alanine [periplasm] | several | - | - | -
ALAt2pp: L-alanine transport in via proton symport, periplasmatic | L-alanine [periplasm] + H+ [periplasm] -> L-alanine [cytosol] + H+ [cytosol] | several | - | - | -
ALAt4rpp: Alanine-Sodium symporter, periplasmatic | L-alanine [periplasm] + Sodium [periplasm] <-> L-alanine [cytosol] + Sodium [cytosol] | several | - | - | -
ARAB_Ltex: L-arabinose diffusion extracellular to periplasm | L-arabinose [extracellular space] <-> L-arabinose [periplasm] | several | - | - | -
ARBt2rpp: L-arabinose transport via proton symport, periplasmatic | L-arabinose [periplasm] + H+ [periplasm] <-> L-arabinose [cytosol] + H+ [cytosol] | several | - | - | -
ARBTtex: Arbutin diffusion extracellular to periplasm | Arbutin [extracellular space] <-> Arbutin [periplasm] | several | - | - | -
ARBTptspp: arbutin transport via PEP:Pyr PTS, periplasmatic | Arbutin [periplasm] + Phosphoenolpyruvate [cytosol] -> Arbutin 6-phosphate [cytosol] + Pyruvate [cytosol] | several | - | - | -
ARG_Ltex: L-arginine diffusion extracellular to periplasm | L-arginine [extracellular space] <-> L-arginine [periplasm] | several | - | - | -
r1667pp: Y+Lat2 Utilized Transport, periplasmatic | L-arginine [periplasm] + Ornithine [cytosol] <-> L-arginine [cytosol] + Ornithine [periplasm] | several | - | - | -
ORNtex: Ornithine diffusion extracellular to periplasm | Ornithine [extracellular space] <-> Ornithine [periplasm] | several | - | - | -
ASN_Ltex: L-asparagine diffusion extracellular to periplasm | L-asparagine [extracellular space] <-> L-asparagine [periplasm] | several | - | - | -
ASNt2rpp: L-asparagine reversible transport via proton symport, periplasmatic | L-asparagine [periplasm] + H+ [periplasm] <-> L-asparagine [cytosol] + H+ [cytosol] | several | - | - | -
BHBtex: (R)-3-hydroxybutyrate diffusion extracellular to periplasm | (R)-3-hydroxybutyrate [extracellular space] <-> (R)-3-hydroxybutyrate [periplasm] | several | - | - | -
BHBtppp: Transport of (R)-3-hydroxybutanoate [extraorganism-cytosol](passive), periplasmatic | (R)-3-hydroxybutyrate [periplasm] <-> (R)-3-hydroxybutyrate [cytosol] | several | - | - | -
BTNtex: Biotin diffusion extracellular to periplasm | Biotin [extracellular space] <-> Biotin [periplasm] | several | - | - | -
BTNabcpp: Biotin transport via ABC system, periplasmatic | ATP [cytosol] + Biotin [periplasm] + H2O [cytosol] -> ADP [cytosol] + Biotin [cytosol] + H+ [cytosol] + phosphate [cytosol] | several | - | - | -
BUTSO3tex: butanesulfonate diffusion extracellular to periplasm | butanesulfonate [extracellular space] <-> butanesulfonate [periplasm] | several | - | - | -
BUTSO3abcpp: butanesulfonate transport via ABC system, periplasmatic | ATP [cytosol] + butanesulfonate [periplasm] + H2O [cytosol] -> ADP [cytosol] + butanesulfonate [cytosol] + H+ [cytosol] + phosphate [cytosol] | several | - | - | -
BZAMt2rpp: Benzamide transport via proton symport, periplasm | Benzamide [periplasm] + H+ [periplasm] <-> Benzamide [cytosol] + H+ [cytosol] | several | - | - | -
BZtepp: beta-glucuronidase reaction product export Benzoate, periplasmatic | benzoate [cytosol] -> benzoate [periplasm] | several | - | - | -
BZtex: benzoate diffusion extracellular to periplasm | benzoate [extracellular space] <-> benzoate [periplasm] | several | - | - | -
CA2tex: calcium(2+) diffusion extracellular to periplasm | calcium(2+) [extracellular space] <-> calcium(2+) [periplasm] | several | 3.6.3.8 | - | -
CAt4ipp: Calcium transport via proton antiport, irreversible, periplasmatic | calcium(2+) [periplasm] + H+ [cytosol] -> calcium(2+) [cytosol] + H+ [periplasm] | several | - | - | -
CD2abc1pp: cadmium transport out via ABC system, periplasmatic | ATP [cytosol] + Cadmium [cytosol] + H2O [cytosol] -> ADP [cytosol] + Cadmium [periplasm] + H+ [cytosol] + phosphate [cytosol] | several | - | - | -
CD2t6rpp: cadmium transport out via antiport, reversible, periplasmatic | Cadmium [cytosol] + H+ [periplasm] + potassium [periplasm] <-> Cadmium [periplasm] + H+ [cytosol] + potassium [cytosol] | several | - | - | -
CD2tex: Cadmium diffusion extracellular to periplasm | Cadmium [extracellular space] <-> Cadmium [periplasm] | several | - | - | -
Kt1rpp: potassium transport via uniport reversible (facilitated diffusion), periplasmatic | potassium [periplasm] <-> potassium [cytosol] | several | - | - | -
Kt3pp: potassium proton antiporter irreversible, periplasmatic | H+ [periplasm] + potassium [cytosol] -> H+ [cytosol] + potassium [periplasm] | several | - | - | -
Ktex: potassium diffusion extracellular to periplasm | potassium [extracellular space] <-> potassium [periplasm] | several | - | - | -
ZN2t4pp: ZN2t4, periplasmatic | H+ [periplasm] + potassium [periplasm] + Zinc [cytosol] <-> H+ [cytosol] + potassium [cytosol] + Zinc [periplasm] | several | - | - | -
ZN2tex: Zinc diffusion extracellular to periplasm | Zinc [extracellular space] <-> Zinc [periplasm] | several | - | - | -
ZNabcpp: zinc transport via ABC system, periplasmatic | ATP [cytosol] + H2O [cytosol] + Zinc [periplasm] -> ADP [cytosol] + H+ [cytosol] + phosphate [cytosol] + Zinc [cytosol] | several | 3.6.3.5 | - | -
CELLBtex: cellobiose diffusion extracellular to periplasm | cellobiose [extracellular space] <-> cellobiose [periplasm] | several | - | - | -
CELBptspp: cellobiose transport via PEPPyr PTS, periplasmatic | cellobiose [periplasm] + Phosphoenolpyruvate [cytosol] -> 6-Phospho-beta-D-glucosyl-(1,4)-D-glucose [cytosol] + Pyruvate [cytosol] | several | - | - | -
CGLYtex: L-cysteinylglycine diffusion extracellular to periplasm | L-cysteinylglycine [extracellular space] <-> L-cysteinylglycine [periplasm] | several | - | - | -
CGLYabcpp: L-cysteinylglycine transport via ABC system, periplasmatic | ATP [cytosol] + L-cysteinylglycine [periplasm] + H2O [cytosol] -> ADP [cytosol] + L-cysteinylglycine [cytosol] + H+ [cytosol] + phosphate [cytosol] | several | - | - | -
CLtex: Chloride diffusion extracellular to periplasm | Chloride [extracellular space] <-> Chloride [periplasm] | several | - | - | -
r2137pp: Major Facilitator(MFS) TCDB:2.A.1.14.6, periplasmatic | Chloride [periplasm] <-> Chloride [cytosol] | several | - | - | -
CO2tex: carbon dioxide diffusion extracellular to periplasm | CO2 [extracellular space] <-> CO2 [periplasm] | several | - | - | -
CO2tpp: CO2 Transporter via Diffusion, periplasmatic | CO2 [periplasm] <-> CO2 [cytosol] | several | - | - | -
COBALT2tex: Co2+ diffusion extracellular to periplasm | Co2+ [extracellular space] <-> Co2+ [periplasm] | several | - | - | -
Coabcpp: Cobalt transport via ABC system, periplasmatic | ATP [cytosol] + Co2+ [periplasm] + H2O [cytosol] -> ADP [cytosol] + Co2+ [cytosol] + H+ [cytosol] + phosphate [cytosol] | several | - | - | -
CRO4t3pp: chromate transport out via proton antiport, periplasmatic | chromate [cytosol] + H+ [periplasm] <-> chromate [periplasm] + H+ [cytosol] | several | - | - | -
CRO4tex: chromate diffusion extracellular to periplasm | chromate [extracellular space] <-> chromate [periplasm] | several | - | - | -
CSNtex: cytosine diffusion extracellular to periplasm | cytosine [extracellular space] <-> cytosine [periplasm] | several | - | - | -
CSNt2pp: cytosine transport in via proton symport, periplasmatic | cytosine [periplasm] + H+ [periplasm] -> cytosine [cytosol] + H+ [cytosol] | several | - | - | -
CU2tex: Cu2+ diffusion extracellular to periplasm | Cu2+ [extracellular space] <-> Cu2+ [periplasm] | several | - | - | -
Cuabcpp: Copper transport via ABC system, periplasmatic | ATP [cytosol] + Cu2+ [periplasm] + H2O [cytosol] -> ADP [cytosol] + Cu2+ [cytosol] + H+ [cytosol] + phosphate [cytosol] | several | - | - | -
Cut1pp: Copper export via ATPase, periplasmatic | ATP [cytosol] + Cu2+ [cytosol] + H2O [cytosol] -> ADP [cytosol] + Cu2+ [periplasm] + H+ [cytosol] + phosphate [cytosol] | several | - | - | -
CYS_Ltex: L-cysteine diffusion extracellular to periplasm | L-cysteine [extracellular space] <-> L-cysteine [periplasm] | several | - | - | -
DRIBtex: 2-deoxy-D-ribose diffusion extracellular to periplasm | 2-deoxy-D-ribose [extracellular space] <-> 2-deoxy-D-ribose [periplasm] | several | - | - | -
DRIBabcpp: Deoxyribose transport via ABC system, periplasmatic | ATP [cytosol] + 2-deoxy-D-ribose [periplasm] + H2O [cytosol] -> ADP [cytosol] + 2-deoxy-D-ribose [cytosol] + H+ [cytosol] + phosphate [cytosol] | several | - | - | -
ETHSO3tex: ethanesulfonate diffusion extracellular to periplasm | ethanesulfonate [extracellular space] <-> ethanesulfonate [periplasm] | several | - | - | -
ETHSO3abcpp: ethanesulfonate transport via ABC system, periplasmatic | ATP [cytosol] + ethanesulfonate [periplasm] + H2O [cytosol] -> ADP [cytosol] + ethanesulfonate [cytosol] + H+ [cytosol] + phosphate [cytosol] | several | - | - | -
FE2tex: Fe2+ diffusion extracellular to periplasm | Fe2+ [extracellular space] <-> Fe2+ [periplasm] | several | - | - | -
FE2abcpp: iron (II) transport via ABC system, periplasmatic | ATP [cytosol] + Fe2+ [periplasm] + H2O [cytosol] -> ADP [cytosol] + Fe2+ [cytosol] + H+ [cytosol] + phosphate [cytosol] | several | - | - | -
FE3tex: Fe3+ diffusion extracellular to periplasm | Fe3+ [extracellular space] <-> Fe3+ [periplasm] | several | - | - | -
FE3abcpp: iron (III) transport via ABC system, periplasmatic | ATP [cytosol] + Fe3+ [periplasm] + H2O [cytosol] -> ADP [cytosol] + Fe3+ [cytosol] + H+ [cytosol] + phosphate [cytosol] | several | 3.6.3.30 | - | -
FOLtex: Folate diffusion extracellular to periplasm | Folate [extracellular space] <-> Folate [periplasm] | several | - | - | -
FOLtpp: FOLt, periplasmatic | Folate [periplasm] + H+ [periplasm] <-> Folate [cytosol] + H+ [cytosol] | several | - | - | -
FORtex: Formate diffusion extracellular to periplasm | Formate [extracellular space] <-> Formate [periplasm] | several | - | - | -
FORtpp: formate transport via diffusion, periplasmatic | Formate [periplasm] <-> Formate [cytosol] | several | - | - | -
FRUtex: D-Fructose diffusion extracellular to periplasm | D-Fructose [extracellular space] <-> D-Fructose [periplasm] | several | - | - | -
FRUptspp: D-fructose transport via PEP:Pyr PTS, periplasmatic | D-Fructose [periplasm] + Phosphoenolpyruvate [cytosol] -> D-Fructose 1-phosphate [cytosol] + Pyruvate [cytosol] | several | - | - | -
GALTtex: galactitol diffusion extracellular to periplasm | galactitol [extracellular space] <-> galactitol [periplasm] | several | - | - | -
GALTptspp: Galactitol transport via PEP:Pyr PTS, periplasmatic | galactitol [periplasm] + Phosphoenolpyruvate [cytosol] -> Galactitol 1-phosphate [cytosol] + Pyruvate [cytosol] | several | - | - | -
GALtex: D-Galactose diffusion extracellular to periplasm | D-Galactose [extracellular space] <-> D-Galactose [periplasm] | several | - | - | -
GALt2_2pp: D-Galactose Transport via Proton Symport, periplasmatic | D-Galactose [periplasm] + 2 H+ [periplasm] <-> D-Galactose [cytosol] + 2 H+ [cytosol] | several | - | - | -
GAMtex: D-Glucosamine diffusion extracellular to periplasm | D-Glucosamine [extracellular space] <-> D-Glucosamine [periplasm] | several | - | - | -
GAMptspp: D-glucosamine transport via PEP:Pyr PTS, periplasmatic | D-Glucosamine [periplasm] + Phosphoenolpyruvate [cytosol] -> D-Glucosamine 6-phosphate [cytosol] + Pyruvate [cytosol] | several | - | - | -
GLCNtex: D-gluconate diffusion extracellular to periplasm | D-gluconate [extracellular space] <-> D-gluconate [periplasm] | several | - | - | -
GLCNt2rpp: D-gluconate transport via proton symport, reversible, periplasmatic | D-gluconate [periplasm] + H+ [periplasm] <-> D-gluconate [cytosol] + H+ [cytosol] | several | - | - | -
GLC_Dtex: D-glucose diffusion extracellular to periplasm | D-glucose [extracellular space] <-> D-glucose [periplasm] | several | - | - | -
GLCabcpp: D-glucose transport via ABC system, periplasmatic | ATP [cytosol] + D-glucose [periplasm] + H2O [cytosol] -> ADP [cytosol] + D-glucose [cytosol] + H+ [cytosol] + phosphate [cytosol] | several | 3.6.3.17 | - | -
GLCptspp: D-glucose transport via PEP:Pyr PTS, periplasmatic | D-glucose [periplasm] + Phosphoenolpyruvate [cytosol] -> D-Glucose 6-phosphate [cytosol] + Pyruvate [cytosol] | several | - | - | -
GLN_Ltex: L-glutamine diffusion extracellular to periplasm | L-glutamine [extracellular space] <-> L-glutamine [periplasm] | several | - | - | -
GLNabcpp: L-glutamine transport via ABC system, periplasmatic | ATP [cytosol] + L-glutamine [periplasm] + H2O [cytosol] -> ADP [cytosol] + L-glutamine [cytosol] + H+ [cytosol] + phosphate [cytosol] | several | 3.6.3.21 | - | -
GLU_Ltex: L-glutamate diffusion extracellular to periplasm | L-glutamate [extracellular space] <-> L-glutamate [periplasm] | several | - | - | -
GLUt2rpp: L-glutamate transport via proton symport, reversible, periplasmatic | L-glutamate [periplasm] + H+ [periplasm] <-> L-glutamate [cytosol] + H+ [cytosol] | several | - | - | -
r1144pp: Major Facilitator (Mfs) Tcdb:2.A.18.6.3, periplasmatic | L-glutamate [periplasm] + Sodium [periplasm] -> L-glutamate [cytosol] + Sodium [cytosol] | several | - | - | -
GLYASNtex: Glycyl-L-asparagine diffusion extracellular to periplasm | Glycyl-L-asparagine [extracellular space] <-> Glycyl-L-asparagine [periplasm] | several | - | - | -
GLYASNabcpp: Glycyl-L-asparagine transport via ABC system, periplasmatic | ATP [cytosol] + Glycyl-L-asparagine [periplasm] + H2O [cytosol] -> ADP [cytosol] + Glycyl-L-asparagine [cytosol] + H+ [cytosol] + phosphate [cytosol] | several | - | - | -
GLYASPtex: Glycyl-L-aspartate diffusion extracellular to periplasm | Glycyl-L-aspartate [extracellular space] <-> Glycyl-L-aspartate [periplasm] | several | - | - | -
GLYASPabcpp: Glycyl-L-aspartate transport via ABC system, periplasmatic | ATP [cytosol] + Glycyl-L-aspartate [periplasm] + H2O [cytosol] -> ADP [cytosol] + Glycyl-L-aspartate [cytosol] + H+ [cytosol] + phosphate [cytosol] | several | - | - | -
GLYCYStex: Gly-Cys diffusion extracellular to periplasm | Gly-Cys [extracellular space] <-> Gly-Cys [periplasm] | several | - | - | -
GLYCYSabcpp: Gly-Cys ABC transporter, periplasmatic | ATP [cytosol] + Gly-Cys [periplasm] + H2O [cytosol] -> ADP [cytosol] + Gly-Cys [cytosol] + H+ [cytosol] + phosphate [cytosol] | several | - | - | -
GLYCtex: Glycerol diffusion extracellular to periplasm | Glycerol [extracellular space] <-> Glycerol [periplasm] | several | - | - | -
GLYCtpp: Glycerol Transport via Channel, periplasmatic | Glycerol [cytosol] <-> Glycerol [periplasm] | several | - | - | -
GLYGLNtex: Glycyl-L-glutamine diffusion extracellular to periplasm | Glycyl-L-glutamine [extracellular space] <-> Glycyl-L-glutamine [periplasm] | several | - | - | -
GLYGLNabcpp: Glycyl-L-glutamine transport via ABC system, periplasmatic | ATP [cytosol] + Glycyl-L-glutamine [periplasm] + H2O [cytosol] -> ADP [cytosol] + Glycyl-L-glutamine [cytosol] + H+ [cytosol] + phosphate [cytosol] | several | - | - | -
GLYGLUtex: Glycyl-L-glutamate diffusion extracellular to periplasm | Glycyl-L-glutamate [extracellular space] <-> Glycyl-L-glutamate [periplasm] | several | - | - | -
GLYGLUabcpp: Glycyl-L-glutamate transport via ABC system, periplasmatic | ATP [cytosol] + Glycyl-L-glutamate [periplasm] + H2O [cytosol] -> ADP [cytosol] + Glycyl-L-glutamate [cytosol] + H+ [cytosol] + phosphate [cytosol] | several | - | - | -
GLYLEUtex: Glycylleucine diffusion extracellular to periplasm | Glycylleucine [extracellular space] <-> Glycylleucine [periplasm] | several | - | - | -
GLYLEUPEPT1tcpp: Transport of Glycylleucine by the Apical Pept1 Amino Acid Transporters, periplasmatic | Glycylleucine [periplasm] + H+ [periplasm] -> Glycylleucine [cytosol] + H+ [cytosol] | several | - | - | -
GLYMETtex: Glycyl-L-methionine diffusion extracellular to periplasm | Glycyl-L-methionine [extracellular space] <-> Glycyl-L-methionine [periplasm] | several | - | - | -
GLYMETabcpp: Glycyl-L-methionine transport via ABC system, periplasmatic | ATP [cytosol] + Glycyl-L-methionine [periplasm] + H2O [cytosol] -> ADP [cytosol] + Glycyl-L-methionine [cytosol] + H+ [cytosol] + phosphate [cytosol] | several | - | - | -
GLYPHEtex: Glycylphenylalanine diffusion extracellular to periplasm | Glycylphenylalanine [extracellular space] <-> Glycylphenylalanine [periplasm] | several | - | - | -
GLYPHEabcpp: Glycyl-L-phenylalanine transport via ABC system, periplasmatic | ATP [cytosol] + Glycylphenylalanine [periplasm] + H2O [cytosol] -> ADP [cytosol] + Glycylphenylalanine [cytosol] + H+ [cytosol] + phosphate [cytosol] | several | - | - | -
GLYPROtex: Glycylproline diffusion extracellular to periplasm | Glycylproline [extracellular space] <-> Glycylproline [periplasm] | several | - | - | -
GLYPROabcpp: Glycyl-L-proline transport via ABC system, periplasmatic | ATP [cytosol] + Glycylproline [periplasm] + H2O [cytosol] -> ADP [cytosol] + Glycylproline [cytosol] + H+ [cytosol] + phosphate [cytosol] | several | - | - | -
GLYTYRtex: Glycyl-L-tyrosine diffusion extracellular to periplasm | Glycyl-L-tyrosine [extracellular space] <-> Glycyl-L-tyrosine [periplasm] | several | - | - | -
GLYTYRabcpp: Glycyl-L-tyrosine transport via ABC system, periplasmatic | ATP [cytosol] + Glycyl-L-tyrosine [periplasm] + H2O [cytosol] -> ADP [cytosol] + Glycyl-L-tyrosine [cytosol] + H+ [cytosol] + phosphate [cytosol] | several | - | - | -
GLYtex: Glycine diffusion extracellular to periplasm | Glycine [extracellular space] <-> Glycine [periplasm] | several | - | - | -
GLYt2rpp: Glycine Reversible Transport via Proton Symport, periplasmatic | Glycine [periplasm] + H+ [periplasm] <-> Glycine [cytosol] + H+ [cytosol] | several | - | - | -
GUAtex: Guanine diffusion extracellular to periplasm | Guanine [extracellular space] <-> Guanine [periplasm] | several | - | - | -
GUAt2pp: guanine transport in via proton symport, periplasmatic | Guanine [periplasm] + H+ [periplasm] -> Guanine [cytosol] + H+ [cytosol] | several | - | - | -
H2Otex: Water diffusion extracellular to periplasm | H2O [extracellular space] <-> H2O [periplasm] | several | - | - | -
H2Otpp: H2O Transport via Diffusion, periplasmatic | H2O [periplasm] <-> H2O [cytosol] | several | - | - | -
H2tdpp: hydrogen transport, periplasmatic | Hydrogen [cytosol] <-> Hydrogen [periplasm] | several | - | - | -
H2tex: Hydrogen diffusion extracellular to periplasm | Hydrogen [extracellular space] <-> Hydrogen [periplasm] | several | - | - | -
HEXStex: hexanesulfonate diffusion extracellular to periplasm | hexanesulfonate [extracellular space] <-> hexanesulfonate [periplasm] | several | - | - | -